EMBL GEMs Sphingobacterium mizutaii DSM 11724: Glycine, serine, alanine, and threonine metabolism
Organism: Sphingobacterium mizutaii DSM 11724
4 reactions and 4 genes.
The model file names no subsystems; reactions are grouped by the subsystem or pathway that their identifiers have in BiGG, VMH, KEGG or MetaCyc, so a group may be only a fragment of its pathway.

- L-2-Amino-3-oxobutanoate + Coenzyme A => Acetyl-CoA + Glycine in the cytosol. Glycine C acetyltransferase  irreversible (EC 2.3.1.37), encoded by kbl [WP_093100143_1].
- L-Homoserine + Nicotinamide adenine dinucleotide <=> L-Aspartate 4-semialdehyde + H+ + Nicotinamide adenine dinucleotide - reduced in the cytosol. HSDx (EC 1.1.1.3), encoded by CKW03_RS06300 [WP_093095102_1].
- L-Allo-threonine => Acetaldehyde + Glycine in the cytosol. L-allo-Threonine Aldolase (EC 4.1.2.5), encoded by CKW03_RS03290 [WP_093100772_1].
- L-Threonine => Acetaldehyde + Glycine in the cytosol. Threonine aldolase (EC 4.1.2.5), encoded by CKW03_RS13595 [WP_093097914_1] or CKW03_RS03290 [WP_093100772_1].

Genes: kbl, CKW03_RS06300, CKW03_RS03290, CKW03_RS13595